Protoheme biosynthesis in Hyphopichia burtonii NRRL Y-1933

Class: Porphyrin-containing compound metabolism. Proteins placed by automatic annotation (unreviewed entries).

Sub-pathway: protoheme from protoporphyrin-IX
Step 1 of 1: protoporphyrin ferrochelatase (EC 4.98.1.1). Genes: HYPBUDRAFT_152195 (A0A1E4RNS7)
  heme b + 2 H(+) = protoporphyrin IX + Fe(2+) [RHEA:22584]
